7,8-dihydroneopterin triphosphate biosynthesis in Aeromicrobium terrae

Class: Cofactor biosynthesis. Proteins placed by automatic annotation (unreviewed entries).

Sub-pathway: 7,8-dihydroneopterin triphosphate from GTP
Step 1 of 1: GTP cyclohydrolase I (EC 3.5.4.16). Genes: folE (FHP06_15175, A0A5C8NE71), folE (FHP06_11270, A0A5C8NG71)
  GTP + H2O = 7,8-dihydroneopterin 3'-triphosphate + formate + H(+) [RHEA:17473]
